# Citrate cycle (TCA cycle) - Paraclostridium sordellii
KEGG pathway psor00020
Organism: Paraclostridium sordellii (Prokaryotes > Bacteria > Clostridia > Paraclostridium)
Projected from a reference pathway through KEGG orthologs, so not all of it need apply to this organism.
Only part of this genome's gene assignments is listed here.
Class: Metabolism > Carbohydrate metabolism

[Citrate cycle, second carbon oxidation, 2-oxoglutarate => oxaloacetate (module M00011, partly present)]
Step 1: 2-Oxoglutarate + Enzyme N6-(lipoyl)lysine => [Dihydrolipoyllysine-residue succinyltransferase] S-succinyldihydrolipoyllysine. Reaction R00621 then R03316 or R01700.
Step 2: [Dihydrolipoyllysine-residue succinyltransferase] S-succinyldihydrolipoyllysine <=> Succinyl-CoA + Enzyme N6-(dihydrolipoyl)lysine. Reaction R02570.
Step 3: Enzyme N6-(dihydrolipoyl)lysine <=> Enzyme N6-(lipoyl)lysine. Enzyme N6-(dihydrolipoyl)lysine + NAD+ <=> Enzyme N6-(lipoyl)lysine + NADH + H+ (R07618, EC 1.8.1.4). Catalysed by dihydrolipoyl dehydrogenase: RSJ16_15735.
  Alternative to steps 1-2: 2-Oxoglutarate <=> Succinyl-CoA. 2 Reduced ferredoxin + Succinyl-CoA + CO2 + 2 H+ <=> 2 Oxidized ferredoxin + 2-Oxoglutarate + CoA (R01197, EC 1.2.7.11, 1.2.7.3). Catalysed by 2-oxoglutarate/2-oxoacid ferredoxin oxidoreductase subunit alpha: RSJ16_10720, RSJ16_16905; 2-oxoglutarate/2-oxoacid ferredoxin oxidoreductase subunit beta: RSJ16_10715, RSJ16_16900; 2-oxoglutarate ferredoxin oxidoreductase subunit delta: RSJ16_10725, RSJ16_16910; 2-oxoglutarate ferredoxin oxidoreductase subunit gamma: RSJ16_10710, RSJ16_16895.
Step 4: Succinyl-CoA <=> Succinate. Succinyl-CoA + Acetate <=> Acetyl-CoA + Succinate (R10343, EC 2.8.3.18). Catalysed by succinyl-CoA:acetate CoA-transferase: RSJ16_04610.
Step 5: Succinate <=> Fumarate. Reaction R02164.
Step 6: Fumarate <=> (S)-Malate. (S)-Malate <=> Fumarate + H2O (R01082, EC 4.2.1.2). Catalysed by fumarate hydratase subunit alpha: RSJ16_02690; fumarate hydratase subunit beta: RSJ16_02695.
Step 7: (S)-Malate => Oxaloacetate. Reaction R00342 or R00361.

[Further reactions]
  Pyruvate <=> Acetyl-CoA. 2 Reduced ferredoxin + Acetyl-CoA + CO2 + 2 H+ <=> 2 Oxidized ferredoxin + Pyruvate + CoA (R01196, EC 1.2.7.1, 1.2.7.11). Catalysed by 2-oxoglutarate/2-oxoacid ferredoxin oxidoreductase subunit alpha: RSJ16_10720, RSJ16_16905; 2-oxoglutarate/2-oxoacid ferredoxin oxidoreductase subunit beta: RSJ16_10715, RSJ16_16900; pyruvate-ferredoxin/flavodoxin oxidoreductase: RSJ16_02980, RSJ16_15080.
  Oxaloacetate => Phosphoenolpyruvate. ATP + Oxaloacetate <=> ADP + Phosphoenolpyruvate + CO2 (R00341, EC 4.1.1.49). Catalysed by phosphoenolpyruvate carboxykinase (ATP): RSJ16_05175.
  Pyruvate => Oxaloacetate. ATP + Pyruvate + HCO3- <=> ADP + Orthophosphate + Oxaloacetate (R00344, EC 6.4.1.1). Catalysed by pyruvate carboxylase: RSJ16_03960.

[Modules complete in this genome]
  Gluconeogenesis, oxaloacetate => fructose-6P (M00003)
  Pyruvate oxidation, pyruvate => acetyl-CoA (M00307)
